Membrane Lipid Metabolism in Capnocytophaga gingivalis ATCC 33624
Subsystem of EMBL GEMs Capnocytophaga gingivalis ATCC 33624, a genome-scale metabolic model of Capnocytophaga gingivalis ATCC 33624. It holds 21 reactions and 18 genes.
The model file names no subsystems; reactions are grouped by the subsystem or pathway that their identifiers have in BiGG, VMH, KEGG or MetaCyc, so a group may be only a fragment of its pathway.

reaction | equation | compartment | EC | gene rule | PMID
Acetyl-CoA acyltransferase (hexadecanoyl-CoA), (r) | 3-Oxooctadecanoyl-CoA + CoA <=> Acetyl-CoA + Palmitoyl-CoA (n-C16:0CoA) | cytosol | - | - | -
Acetyl-CoA carboxylase | Acetyl-CoA + ATP + Bicarbonate => ADP + H+ + Malonyl-CoA + Phosphate | cytosol | 6.4.1.2 | CGC50_RS01775 [WP_002668442_1] and accD [WP_002669238_1] and WP_002669633.1 and accB [WP_002669679_1] | -
Malonyl-CoA-ACP transacylase | Acyl carrier protein + Malonyl-CoA <=> CoA + Malonyl-[acyl-carrier protein] | cytosol | 2.3.1.86 | WP_002670761.1 | -
Beta-ketoacyl-ACP synthase | Acetyl-ACP + H+ + Malonyl-[acyl-carrier protein] => Acyl carrier protein + Acetoacetyl-ACP + CO2 | cytosol | 2.3.1.86 | WP_002665804.1 or WP_002666751.1 or WP_002666790.1 or WP_002667638.1 or WP_002669693.1 | -
Acetyl-CoA ACP transacylase | Acyl carrier protein + Acetyl-CoA <=> Acetyl-ACP + CoA | cytosol | 2.3.1.86 | WP_002665804.1 or WP_002666475.1 or WP_002666751.1 or WP_002666790.1 or WP_002667638.1 or WP_002667978.1 or WP_002669693.1 or (WP_002666667.1 and WP_002667978.1) | -
Beta-ketoacyl-ACP synthase (2) | Acetyl-CoA + H+ + Malonyl-[acyl-carrier protein] => Acetoacetyl-ACP + CO2 + CoA | cytosol | 2.3.1.180 | WP_002665804.1 or WP_002665877.1 or WP_002666475.1 or WP_002666751.1 or WP_002667978.1 or WP_002669050.1 or WP_002669693.1 | -
3-hydroxy-myristoyl-ACP synthesis | Dodecanoyl-ACP (n-C12:0ACP) + 2 H+ + Malonyl-[acyl-carrier protein] + NADPH => (R)-3-Hydroxytetradecanoyl-[acyl-carrier protein] + Acyl carrier protein + CO2 + NADP+ | cytosol | - | (WP_002666751.1 and WP_002667841.1) or (WP_002667638.1 and WP_002667841.1) | -
Malonyl-ACP decarboxylase | H+ + Malonyl-[acyl-carrier protein] => Acetyl-ACP + CO2 | cytosol | 4.1.1.87 | WP_002665804.1 or WP_002666751.1 or WP_002667638.1 or WP_002669693.1 | -
Acyl-CoA dehydrogenase (butanoyl-CoA) | Butanoyl-CoA + FAD <=> Crotonoyl-CoA + FADH2 | cytosol | 1.3.99.3 | WP_002666230.1 | -
3-hydroxyacyl-CoA dehydratase (3-hydroxybutanoyl-CoA) | (S)-3-Hydroxybutanoyl-CoA <=> Crotonoyl-CoA + H2O | cytosol | 4.2.1.55 | WP_002670693.1 | -
Acyl-CoA dehydrogenase (hexanoyl-CoA) | FAD + Hexanoyl-CoA (n-C6:0CoA) <=> FADH2 + Trans-Hex-2-enoyl-CoA | cytosol | 1.3.99.3 | WP_002666230.1 | -
3-hydroxyacyl-CoA dehydratase (3-hydroxyhexanoyl-CoA) | (S)-3-Hydroxyhexanoyl-CoA <=> H2O + Trans-Hex-2-enoyl-CoA | cytosol | 4.2.1.74 | WP_002670693.1 | -
Acyl-CoA dehydrogenase (tetradecanoyl-CoA) | FAD + Tetradecanoyl-CoA (n-C14:0CoA) <=> FADH2 + Trans-Tetradec-2-enoyl-CoA | cytosol | 1.3.99.3 | - | -
3-cis-2-trans-enoyl-CoA isomerase | Tetradecenoyl-CoA (n-C14:1CoA) <=> Trans-Tetradec-2-enoyl-CoA | cytosol | 5.3.3.8 | WP_002670693.1 | -
3-hydroxyacyl-CoA dehydratase (3-hydroxytetradecanoyl-CoA) | (S)-3-Hydroxytetradecanoyl-CoA <=> H2O + Trans-Tetradec-2-enoyl-CoA | cytosol | 4.2.1.74 | WP_002670693.1 | -
Acyl-CoA dehydrogenase (octadecanoyl-CoA) | FAD + Stearoyl-CoA (n-C18:0CoA) <=> FADH2 + Trans-Octadec-2-enoyl-CoA | cytosol | - | - | -
3-cis-2-trans-enoyl-CoA isomerase | Octadecenoyl-CoA (n-C18:1CoA) <=> Trans-Octadec-2-enoyl-CoA | cytosol | 5.3.3.8 | WP_002670693.1 | -
3-hydroxyacyl-CoA dehydratase (3-hydroxyoctadecanoyl-CoA) | (S)-3-Hydroxyoctadecanoyl-CoA <=> H2O + Trans-Octadec-2-enoyl-CoA | cytosol | 4.2.1.134 | WP_002670693.1 | -
3-cis-2-trans-enoyl-CoA isomerase | Hexadecenoyl-CoA (n-C16:1CoA) <=> Trans-Hexadec-2-enoyl-CoA | cytosol | 5.3.3.8 | WP_002670693.1 | -
3-hydroxyacyl-CoA dehydratase (3-hydroxydecanoyl-CoA) | (S)-3-Hydroxydecanoyl-CoA <=> Trans-Dec-2-enoyl-CoA + H2O | cytosol | 4.2.1.74 | WP_002670693.1 | -
3-hydroxyacyl-CoA dehydrogenase (3-oxooctadecanoyl-CoA), peroxisomal | 3-Oxooctadecanoyl-CoA + H+ + NADH <=> (S)-3-Hydroxyoctadecanoyl-CoA + NAD+ | cytosol | 1.1.1.35 | - | -

Genes: CGC50_RS01775, accD, WP_002669633.1, accB, WP_002666230.1, WP_002665804.1, WP_002666475.1, WP_002666751.1, WP_002666790.1, WP_002667638.1, WP_002667978.1, WP_002669693.1, WP_002666667.1, WP_002670693.1, WP_002665877.1, WP_002669050.1, WP_002667841.1, WP_002670761.1